Pentose and glucuronate interconversions - Schizophyllum commune
KEGG pathway scm00040
Organism: Schizophyllum commune (Eukaryotes > Fungi > Basidiomycetes > Agaricomycetes)
Genes are placed on KEGG's reference pathway by orthology. The organism may not use every step.
Class: Metabolism > Carbohydrate metabolism

[Pectin degradation (module M00081, complete in this genome)]
1) Pectin => Pectate. Pectin + n H2O <=> n Methanol + Pectate (R02362, EC 3.1.1.11). Catalysed by pectinesterase: SCHCODRAFT_02614029 (SCHCO_02614029).
2) Pectate => Digalacturonate. Pectate + H2O <=> Digalacturonate + Pectate (R02360, EC 3.2.1.15). Catalysed by polygalacturonase: SCHCODRAFT_02492671 (SCHCO_02492671).
3) Digalacturonate => D-Galacturonate. Digalacturonate + H2O <=> 2 D-Galacturonate (R07413, EC 3.2.1.67). Catalysed by galacturan 1,4-alpha-galacturonidase: SCHCODRAFT_02507164 (SCHCO_02507164).

[Galacturonate degradation, fungi, galacturonate => glycerol (module M00630, partly present)]
1) D-Galacturonate => L-Galactonate. L-Galactonate + NADP+ <=> D-Galacturonate + NADPH + H+ (R07676, EC 1.1.1.-). Catalysed by D-galacturonate reductase: SCHCODRAFT_02610036 (SCHCO_02610036). Alternatively: L-Galactonate + NAD+ <=> D-Galacturonate + NADH + H+ (R10565, EC 1.1.1.-). Catalysed by D-galacturonate reductase: SCHCODRAFT_02610036.
2) L-Galactonate => 2-Dehydro-3-deoxy-L-galactonate. Reaction R10532. No gene is listed for this step.
3) 2-Dehydro-3-deoxy-L-galactonate => L-Glyceraldehyde. Reaction R10550. No gene is listed for this step.
4) L-Glyceraldehyde => Glycerol. L-Glyceraldehyde + NADPH + H+ <=> Glycerol + NADP+ (R10563, EC 1.1.1.372). Catalysed by L-glyceraldehyde reductase: SCHCODRAFT_02511616 (SCHCO_02511616), SCHCODRAFT_02628264 (SCHCO_02628264), SCHCODRAFT_02630637 (SCHCO_02630637).

[Further reactions]
  UDP-glucose <=> UDP-glucuronate. UDP-glucose + H2O + 2 NAD+ <=> UDP-glucuronate + 2 NADH + 2 H+ (R00286, EC 1.1.1.22). Catalysed by UDPglucose 6-dehydrogenase: SCHCODRAFT_02628120 (SCHCO_02628120).
  Xylitol <=> D-Xylulose. Xylitol + NAD+ <=> D-Xylulose + NADH + H+ (R01896, EC 1.1.1.14, 1.1.1.9). Catalysed by L-iditol 2-dehydrogenase: SCHCODRAFT_02644333 (SCHCO_02644333); D-xylulose reductase: SCHCODRAFT_02612591 (SCHCO_02612591), SCHCODRAFT_02621873 (SCHCO_02621873).
  D-Xylulose <=> D-Xylulose 5-phosphate. ATP + D-Xylulose <=> ADP + D-Xylulose 5-phosphate (R01639, EC 2.7.1.17). Catalysed by xylulokinase: SCHCODRAFT_02619054 (SCHCO_02619054), SCHCODRAFT_02668804 (SCHCO_02668804).
  D-Glucose 1-phosphate => UDP-glucose. UTP + D-Glucose 1-phosphate <=> Diphosphate + UDP-glucose (R00289, EC 2.7.7.9). Catalysed by UTP--glucose-1-phosphate uridylyltransferase: SCHCODRAFT_02509686 (SCHCO_02509686), SCHCODRAFT_02635040 (SCHCO_02635040).
  Xylitol <=> D-Xylose. Xylitol + NADP+ <=> D-Xylose + NADPH + H+ (R01431, EC 1.1.1.307, 1.1.1.431). Catalysed by D-xylose reductase: SCHCODRAFT_02610865 (SCHCO_02610865).
  D-Xylose => Xylitol. Xylitol + NAD+ <=> D-Xylose + NADH + H+ (R09477, EC 1.1.1.307, 1.1.1.430). Catalysed by D-xylose reductase: SCHCODRAFT_02610865.
  Pectate => D-Galacturonate. Pectate + H2O <=> D-Galacturonate + Pectate (R01982, EC 3.2.1.15, 3.2.1.67). Catalysed by polygalacturonase: SCHCODRAFT_02492671; galacturan 1,4-alpha-galacturonidase: SCHCODRAFT_02507164.
  Pectate => 4-(4-Deoxy-alpha-D-gluc-4-enuronosyl)-D-galacturonate. Pectate <=> 4-(4-Deoxy-alpha-D-gluc-4-enuronosyl)-D-galacturonate + Pectate (R02361, EC 4.2.2.2). Catalysed by pectate lyase: SCHCODRAFT_02642933 (SCHCO_02642933), SCHCODRAFT_02662427 (SCHCO_02662427), SCHCODRAFT_02730737 (SCHCO_02730737); pectate lyase: SCHCODRAFT_02486596 (SCHCO_02486596), SCHCODRAFT_02611941 (SCHCO_02611941), SCHCODRAFT_02639020 (SCHCO_02639020), SCHCODRAFT_02644961 (SCHCO_02644961).
  2-Dehydro-3-deoxy-D-gluconate <=> (4S)-4,6-Dihydroxy-2,5-dioxohexanoate. 2-Dehydro-3-deoxy-D-gluconate + NAD+ <=> (4S)-4,6-Dihydroxy-2,5-dioxohexanoate + NADH + H+ (R01542, EC 1.1.1.127). Catalysed by 2-dehydro-3-deoxy-D-gluconate 5-dehydrogenase: SCHCODRAFT_02644330 (SCHCO_02644330).
  D-Ribulose 5-phosphate <=> D-Xylulose 5-phosphate (R01529, EC 5.1.3.1). Catalysed by ribulose-phosphate 3-epimerase: SCHCODRAFT_02612062 (SCHCO_02612062).
  D-Ribulose <=> D-Ribulose 5-phosphate. ATP + D-Ribulose <=> ADP + D-Ribulose 5-phosphate (R01526, EC 2.7.1.47). Catalysed by D-ribulokinase: SCHCODRAFT_02624588 (SCHCO_02624588).
  L-Arabitol <=> L-Xylulose. L-Arabitol + NAD+ <=> L-Xylulose + NADH + H+ (R01903, EC 1.1.1.12). Catalysed by L-arabinitol 4-dehydrogenase: SCHCODRAFT_02495855 (SCHCO_02495855), SCHCODRAFT_02633266 (SCHCO_02633266).
  D-Arabitol <=> D-Xylulose. D-Arabitol + NADP+ <=> D-Xylulose + NADPH + H+ (R07143, EC 1.1.1.287). Catalysed by D-arabinitol dehydrogenase (NADP+): SCHCODRAFT_02636705 (SCHCO_02636705).
  D-Arabitol <=> D-Ribulose. D-Arabitol + NADP+ <=> D-Ribulose + NADPH + H+ (R07144, EC 1.1.1.287). Catalysed by D-arabinitol dehydrogenase (NADP+): SCHCODRAFT_02636705.

[Modules complete in this genome]
  Pectin degradation (M00081)
